A KEGG organism pathway
Organism: Paenibacillus nitricinens (Prokaryotes > Bacteria > Bacilli > Paenibacillus)
Projected from a reference pathway through KEGG orthologs, so not all of it need apply to this organism.
Only part of this genome's gene assignments is listed here.

Reactions
* L-Glutamyl-tRNA(Glu) => (S)-4-Amino-5-oxopentanoate. L-Glutamyl-tRNA(Glu) + NADPH + H+ <=> (S)-4-Amino-5-oxopentanoate + tRNA(Glu) + NADP+ (R04109, EC 1.2.1.70). Catalysed by glutamyl-tRNA reductase: hemA (ACN6KS_24230).

Name of this pathway: Porphyrin metabolism - Paenibacillus nitricinens
KEGG pathway pnj00860
Class: Metabolism > Metabolism of cofactors and vitamins

Porphyrins are a group of chemical compounds with the backbone ring structure consisting of four linked pyrrole units. Metal complexes of porphyrins, as well as those of corrinoids with the one-carbon shorter ring structure, play important biological roles. They include iron-containing heme, magnesium-containing chlorophyll, nickel-containing coenzyme F430 and cobalt-containing cobamide (such as vitamin B12 coenzyme) as shown in this map.
